L-kynurenine degradation in Halobacillus trueperi

Class: Amino-acid degradation. Proteins placed by automatic annotation (unreviewed entries).

Sub-pathway: L-alanine and anthranilate from L-kynurenine
Step 1 of 1: kynureninase (EC 3.7.1.3). Genes: kynU (DYE48_09745, A0A3E0J8T3)
  3-hydroxy-L-kynurenine + H2O = 3-hydroxyanthranilate + L-alanine + H(+) [RHEA:25143]
  L-kynurenine + H2O = anthranilate + L-alanine + H(+) [RHEA:16813]
